# Glutathione metabolism - Burkholderia pyrrocinia
KEGG pathway bpyr00480
Organism: Burkholderia pyrrocinia (Prokaryotes > Bacteria > Betaproteobacteria > Burkholderia)
Derived from the reference map by orthology, which does not show that the pathway is active here.
Class: Metabolism > Metabolism of other amino acids

Glutathione biosynthesis, glutamate => glutathione (module M00118, complete in this genome)
1) L-Glutamate => gamma-L-Glutamyl-L-cysteine. ATP + L-Glutamate + L-Cysteine <=> ADP + Orthophosphate + gamma-L-Glutamyl-L-cysteine (R00894, EC 6.3.2.2). Catalysed by glutamate---cysteine ligase: ABD05_04360, ABD05_05835; glutamate---cysteine ligase / carboxylate-amine ligase: ABD05_06380.
2) gamma-L-Glutamyl-L-cysteine => Glutathione. ATP + gamma-L-Glutamyl-L-cysteine + Glycine <=> ADP + Orthophosphate + Glutathione (R00497, EC 6.3.2.3). Catalysed by glutathione synthase: ABD05_04355.

Further reactions
  5-Oxoproline => L-Glutamate. ATP + 5-Oxoproline + 2 H2O <=> ADP + Orthophosphate + L-Glutamate (R00251, EC 3.5.2.9). Catalysed by 5-oxoprolinase (ATP-hydrolysing): ABD05_18950; 5-oxoprolinase (ATP-hydrolysing) subunit A: ABD05_05235, ABD05_35075; 5-oxoprolinase (ATP-hydrolysing) subunit B: ABD05_05225; 5-oxoprolinase (ATP-hydrolysing) subunit C: ABD05_05230.
  NADPH + Glutathione disulfide => NADP+ + Glutathione. 2 Glutathione + NADP+ <=> Glutathione disulfide + NADPH + H+ (R00115, EC 1.8.1.7). Catalysed by glutathione reductase (NADPH): ABD05_05060.
  Glutathione => Glutathione disulfide. Hydrogen peroxide + 2 Glutathione <=> Glutathione disulfide + 2 H2O (R00274, EC 1.11.1.9). Catalysed by glutathione peroxidase: ABD05_00075.
  Glutathione => Cys-Gly + L-Glutamate. Glutathione + H2O <=> Cys-Gly + L-Glutamate (R00494, EC 3.4.19.13). Catalysed by gamma-glutamyltranspeptidase / glutathione hydrolase: ABD05_03395, ABD05_04445, ABD05_26000, ABD05_29590, ABD05_34615.
  Cys-Gly => Glycine + L-Cysteine. Cys-Gly + H2O <=> L-Cysteine + Glycine (R00899, EC 3.4.11.1, 3.4.11.2). Catalysed by leucyl aminopeptidase: ABD05_02380; aminopeptidase N: ABD05_08050, pepN (ABD05_10675).
  Glutathione + L-Amino acid => (5-L-Glutamyl)-L-amino acid + Cys-Gly. Glutathione + L-Amino acid <=> Cys-Gly + (5-L-Glutamyl)-L-amino acid (R01262, EC 2.3.2.2). Catalysed by gamma-glutamyltranspeptidase / glutathione hydrolase: ABD05_03395, ABD05_04445, ABD05_26000, ABD05_29590, ABD05_34615.
  RX + Glutathione => R-S-Glutathione. RX + Glutathione <=> Halide + R-S-Glutathione (R03522, EC 2.5.1.18). Catalysed by glutathione S-transferase: ABD05_01160, ABD05_02820, ABD05_04770, ABD05_04810, ABD05_05200, ABD05_07105, ABD05_15685, ABD05_16905, ABD05_17405, ABD05_17930, ABD05_18020, ABD05_18360, ABD05_18870, ABD05_19535, ABD05_21600, ABD05_22370, ABD05_22490, ABD05_33930.
  R-S-Glutathione => R-S-Cysteinylglycine + L-Glutamate. R-S-Glutathione + H2O <=> R-S-Cysteinylglycine + L-Glutamate (R03916, EC 2.3.2.2). Catalysed by gamma-glutamyltranspeptidase / glutathione hydrolase: ABD05_03395, ABD05_04445, ABD05_26000, ABD05_29590, ABD05_34615.
  R-S-Cysteinylglycine => S-Substituted L-cysteine + Glycine. R-S-Cysteinylglycine + H2O <=> S-Substituted L-cysteine + Glycine (R04951, EC 3.4.11.1, 3.4.11.2). Catalysed by leucyl aminopeptidase: ABD05_02380; aminopeptidase N: ABD05_08050, pepN.
  Glutathione <=> Cys-Gly + 5-Oxoproline (R11861, EC 4.3.2.7). Catalysed by glutathione-specific gamma-glutamylcyclotransferase: ABD05_03505, ABD05_14535.
  Glutathione => Glutathione disulfide. 2 Glutathione + ROOH <=> Glutathione disulfide + H2O + ROH (R12578, EC 1.11.1.27). Catalysed by glutaredoxin/glutathione-dependent peroxiredoxin: ABD05_08420.
  NADP+ => NADPH. Isocitrate + NADP+ <=> 2-Oxoglutarate + CO2 + NADPH + H+ (R00267, EC 1.1.1.42). Catalysed by isocitrate dehydrogenase: ABD05_02665, ABD05_02670.
  NADP+ => NADPH. 6-Phospho-D-gluconate + NADP+ <=> D-Ribulose 5-phosphate + CO2 + NADPH + H+ (R01528, EC 1.1.1.44). Catalysed by 6-phosphogluconate dehydrogenase: ABD05_17095.
  NADP+ => NADPH. beta-D-Glucose 6-phosphate + NADP+ <=> D-Glucono-1,5-lactone 6-phosphate + NADPH + H+ (R02736, EC 1.1.1.363, 1.1.1.49). Catalysed by glucose-6-phosphate 1-dehydrogenase: ABD05_10395, ABD05_22700.
  L-Ornithine => Putrescine. L-Ornithine <=> Putrescine + CO2 (R00670, EC 4.1.1.17). Catalysed by ornithine decarboxylase: ABD05_16615.
  Putrescine => Spermidine. S-Adenosylmethioninamine + Putrescine <=> 5'-Methylthioadenosine + Spermidine (R01920, EC 2.5.1.16). Catalysed by spermidine synthase: ABD05_08765, ABD05_25215, ABD05_32140.
  Cadaverine => Aminopropylcadaverine. S-Adenosylmethioninamine + Cadaverine <=> 5'-Methylthioadenosine + Aminopropylcadaverine (R08359, EC 2.5.1.16). Catalysed by spermidine synthase: ABD05_08765, ABD05_25215, ABD05_32140.

Modules complete in this genome
  Glutathione biosynthesis, glutamate => glutathione (M00118)
